# RNA processing > pre-RNA splicing > spliceosome-associated non-snRNP MOS4-associated complex (MAC) > associated components

Organism: Oryza sativa Japonica Group
Source: MapMan bin assignment (MapMan store resource 541)

RNA processing > pre-RNA splicing > spliceosome-associated non-snRNP MOS4-associated complex (MAC) > associated components > component MAC5 (2):
- LOC4342926 (zinc finger CCCH domain-containing protein 49-like)
- LOC4340263 (zinc finger CCCH domain-containing protein 40-like)

RNA processing > pre-RNA splicing > spliceosome-associated non-snRNP MOS4-associated complex (MAC) > associated components > component Bud13 (1):
- LOC4344809 (uncharacterized LOC4344809)

RNA processing > pre-RNA splicing > spliceosome-associated non-snRNP MOS4-associated complex (MAC) > associated components > component Prp17 (1):
LOC4333045

RNA processing > pre-RNA splicing > spliceosome-associated non-snRNP MOS4-associated complex (MAC) > associated components > component CWC15 (1):
- LOC4339866 (uncharacterized LOC4339866)

RNA processing > pre-RNA splicing > spliceosome-associated non-snRNP MOS4-associated complex (MAC) > associated components > component SKIP/MAC6 (2):
LOC4330796 LOC107275655

RNA processing > pre-RNA splicing > spliceosome-associated non-snRNP MOS4-associated complex (MAC) > associated components > component MAC7 (1):
LOC4332999

RNA processing > pre-RNA splicing > spliceosome-associated non-snRNP MOS4-associated complex (MAC) > associated components > component ISY1/MAC8 (1):
- LOC4329902 (uncharacterized LOC4329902)

RNA processing > pre-RNA splicing > spliceosome-associated non-snRNP MOS4-associated complex (MAC) > associated components > component SYF1/MAC9 (3):
- LOC4344088 (uncharacterized LOC4344088)
- LOC_Os01g49270
- LOC_Os06g12910

RNA processing > pre-RNA splicing > spliceosome-associated non-snRNP MOS4-associated complex (MAC) > associated components > component CRN/MAC10 (3):
- LOC4338298 (uncharacterized LOC4338298)
- LOC4348330 (uncharacterized LOC4348330)
- LOC_Os06g33250

RNA processing > pre-RNA splicing > spliceosome-associated non-snRNP MOS4-associated complex (MAC) > associated components > component SYF2 (1):
- LOC4342038 (uncharacterized LOC4342038)

RNA processing > pre-RNA splicing > spliceosome-associated non-snRNP MOS4-associated complex (MAC) > associated components > component MOS2 (1):
- LOC4332277 (protein MOS2)

RNA processing > pre-RNA splicing > spliceosome-associated non-snRNP MOS4-associated complex (MAC) > associated components > component Bud31 (4):
LOC4324760, LOC4337198, LOC4338942, LOC4351510

Identifier: 16.1.3.2
Parent bin: RNA processing > pre-RNA splicing > spliceosome-associated non-snRNP MOS4-associated complex (MAC)
Child terms with annotated genes: RNA processing > pre-RNA splicing > spliceosome-associated non-snRNP MOS4-associated complex (MAC) > associated components > component MAC5 (2); RNA processing > pre-RNA splicing > spliceosome-associated non-snRNP MOS4-associated complex (MAC) > associated components > component Bud13 (1); RNA processing > pre-RNA splicing > spliceosome-associated non-snRNP MOS4-associated complex (MAC) > associated components > component Prp17 (1); RNA processing > pre-RNA splicing > spliceosome-associated non-snRNP MOS4-associated complex (MAC) > associated components > component CWC15 (1); RNA processing > pre-RNA splicing > spliceosome-associated non-snRNP MOS4-associated complex (MAC) > associated components > component SKIP/MAC6 (2); RNA processing > pre-RNA splicing > spliceosome-associated non-snRNP MOS4-associated complex (MAC) > associated components > component MAC7 (1); RNA processing > pre-RNA splicing > spliceosome-associated non-snRNP MOS4-associated complex (MAC) > associated components > component ISY1/MAC8 (1); RNA processing > pre-RNA splicing > spliceosome-associated non-snRNP MOS4-associated complex (MAC) > associated components > component SYF1/MAC9 (3); RNA processing > pre-RNA splicing > spliceosome-associated non-snRNP MOS4-associated complex (MAC) > associated components > component CRN/MAC10 (3); RNA processing > pre-RNA splicing > spliceosome-associated non-snRNP MOS4-associated complex (MAC) > associated components > component SYF2 (1); RNA processing > pre-RNA splicing > spliceosome-associated non-snRNP MOS4-associated complex (MAC) > associated components > component MOS2 (1); RNA processing > pre-RNA splicing > spliceosome-associated non-snRNP MOS4-associated complex (MAC) > associated components > component Bud31 (4)
